L-leucine biosynthesis in Kaustia mangrovi

Class: Amino-acid biosynthesis. Proteins placed by automatic annotation (unreviewed entries).

Sub-pathway: L-leucine from 3-methyl-2-oxobutanoate
Step 1 of 4: 2-isopropylmalate synthase (EC 2.3.3.13). Genes: leuA (HW532_14525, A0A7S8C5M1)
  3-methyl-2-oxobutanoate + acetyl-CoA + H2O = (2S)-2-isopropylmalate + CoA + H(+) [RHEA:21524]
Step 2 of 4: 3-isopropylmalate dehydratase (EC 4.2.1.33). Genes: leuC (HW532_06270, A0A7S8HB74), leuD (HW532_06290, A0A7S8HB86)
  (2R,3S)-3-isopropylmalate = (2S)-2-isopropylmalate [RHEA:32287]
Step 3 of 4: 3-isopropylmalate dehydrogenase (EC 1.1.1.85). Genes: leuB (HW532_06295, A0A7S8HBC4)
  (2R,3S)-3-isopropylmalate + NAD(+) = 4-methyl-2-oxopentanoate + CO2 + NADH [RHEA:32271]
Step 4 of 4: branched-chain-amino-acid transaminase (EC 2.6.1.42). Genes: ilvE (HW532_17140, A0A7S8C6F5)
  L-valine + 2-oxoglutarate = 3-methyl-2-oxobutanoate + L-glutamate [RHEA:24813]
  L-leucine + 2-oxoglutarate = 4-methyl-2-oxopentanoate + L-glutamate [RHEA:18321]
  L-isoleucine + 2-oxoglutarate = (S)-3-methyl-2-oxopentanoate + L-glutamate [RHEA:24801]
